One subsystem of Path2Models BMID000000141559, a genome-scale metabolic model of Aerococcus urinae (strain ACS-120-V-Col10a): 1 reaction and 1 gene.
The model assigns no subsystems; reactions are grouped by the KEGG pathway of their KEGG reaction, so a group may be only a fragment of its pathway. Arrows are two-way because the pipeline did not curate directions.

- 2 H(+) + NADH(2-) + flavin mononucleotide <=> FMNH2 + NAD(+) in the intracellular. FMNH2:NAD+ oxidoreductase (EC 1.5.1.-, 1.5.1.29, 1.5.1.39, 1.5.1.41, 1.5.1.42), encoded by HMPREF9243_0928.

Subsystem: Biosynthesis of type II polyketide products